MapMan bin: Protein modification > phosphorylation > PEK kinase
Species: Arabidopsis thaliana
Database: MapMan bin assignment (Mercator4 X4, Ensembl Plants 39)
Identifier: 18.8.16
Parent bin: Protein modification > phosphorylation

Genes assigned to this bin (8):
- COP1 (Transducin/WD40 repeat-like superfamily protein)
- GCN2 (protein kinase family protein)
- RUP1 (Transducin/WD40 repeat-like superfamily protein)
- RUP2 (Transducin/WD40 repeat-like superfamily protein)
- SPA1 (SPA (suppressor of phyA-105) protein family)
- SPA2 (SPA1-related 2)
- SPA3 (SPA1-related 3)
- SPA4 (SPA1-related 4)
